A KEGG organism pathway
Organism: Serratia bockelmannii K-L0007
The steps and any description are KEGG's general ones. This genome's genes are matched to them by orthology.
Only part of this genome's gene assignments is listed here.

Reactions:
D-Glucose 1-phosphate => ADP-glucose. ATP + D-Glucose 1-phosphate <=> Diphosphate + ADP-glucose (R00948, EC 2.7.7.27). Catalysed by glucose-1-phosphate adenylyltransferase: glgC (ACSJLU_004673).
ADP-glucose => Amylose. ADP-glucose + Amylose <=> ADP + Amylose (R02421, EC 2.4.1.21). Catalysed by starch synthase: glgA (ACSJLU_004672).
Starch => D-Glucose 1-phosphate. Starch + Orthophosphate <=> Amylose + D-Glucose 1-phosphate (R02111, EC 2.4.1.1). Catalysed by 4-alpha-glucanotransferase: malQ (ACSJLU_004664).
D-Glucose 1-phosphate <=> D-Glucose 6-phosphate (R08639, EC 5.4.2.2). Catalysed by phosphoglucomutase: pgm (ACSJLU_001165).
alpha,alpha-Trehalose => alpha,alpha'-Trehalose 6-phosphate. alpha,alpha-Trehalose + Protein N(pi)-phospho-L-histidine <=> alpha,alpha'-Trehalose 6-phosphate + Protein histidine (R02780, EC 2.7.1.201). Catalysed by sugar PTS system EIIA component: crr (ACSJLU_003577).
Maltose => Maltose 6'-phosphate. Protein N(pi)-phospho-L-histidine + Maltose <=> Protein histidine + Maltose 6'-phosphate (R04111, EC 2.7.1.208). Catalysed by sugar PTS system EIIA component: crr; maltose/glucose PTS system EIICB component: malX (ACSJLU_002245).
Maltose => D-Glucose + Amylose. Amylose + n D-Glucose <=> n Maltose (R05196, EC 2.4.1.25). Catalysed by 4-alpha-glucanotransferase: malQ.
UDP-glucose => Cellulose. UDP-glucose + Cellulose <=> UDP + Cellulose (R02889, EC 2.4.1.12). Catalysed by cellulose synthase (UDP-forming): bcsA (ACSJLU_000148).

Name of this pathway: Starch and sucrose metabolism - Serratia bockelmannii K-L0007
KEGG pathway sboc00500
Class: Metabolism > Carbohydrate metabolism

Modules complete in this genome:
Glycogen biosynthesis, glucose-1P => glycogen/starch (M00854)
